One subsystem of KBase model GCF_000172995.2, a genome-scale metabolic model of Halogeometricum borinquense DSM 11551: 10 reactions and 17 genes.
The model file names no subsystems; reactions are grouped by the subsystem or pathway that their identifiers have in BiGG, VMH, KEGG or MetaCyc, so a group may be only a fragment of its pathway.

1. hydrogenase (ubiquinone-8: 2 protons), EC 1.18.99.1
   2 H+ [cytosol] + H2 [cytosol] + Ubiquinone-8 [cytosol] => 2 H+ [extracellular space] + Ubiquinol-8 [cytosol]
   Genes: HBOR_RS13205

2. succinate dehyrdogenase
   FADH2 + Ubiquinone-8 => FAD + H+ + Ubiquinol-8  (cytosol)
   Genes: (HBOR_RS06220 and HBOR_RS06215) or HBOR_RS06225

3. quinone reductase, EC 1.6.5.2, 1.6.5.3
   NADH + H+ + 2-Demethylmenaquinone 8 => NAD + 2-Demethylmenaquinol 8  (cytosol)
   Genes: HBOR_RS08760 and HBOR_RS07945

4. NADH dehydrogenase (demethylmenaquinone-8 & 2.8 protons), EC 1.6.5.3
   NADH [cytosol] + 3.8 H+ [cytosol] + 2-Demethylmenaquinone 8 [cytosol] <=> NAD [cytosol] + 2.8 H+ [extracellular space] + 2-Demethylmenaquinol 8 [cytosol]
   Genes: HBOR_RS02090

5. Nitrate reductase (Ubiquinol-8), EC 1.7.99.4
   2 H+ [cytosol] + Nitrate [cytosol] + Ubiquinol-8 [cytosol] => H2O [cytosol] + 2 H+ [extracellular space] + Nitrite [cytosol] + Ubiquinone-8 [cytosol]
   Genes: (narH and narG) or HBOR_RS16850

6. Nitrate reductase (Menaquinol-8)
   2 H+ [cytosol] + Nitrate [cytosol] + Menaquinol 8 [cytosol] <=> H2O [cytosol] + 2 H+ [extracellular space] + Nitrite [cytosol] + Menaquinone 8 [cytosol]
   Genes: (narH and narG) or HBOR_RS16850

7. NADH dehydrogenase (menaquinone-8 & 0 protons), EC 1.6.5.3
   NADH + H+ + Menaquinone 8 => NAD + Menaquinol 8  (cytosol)
   Genes: HBOR_RS08760 and HBOR_RS07945

8. cytochrome oxidase bd (menaquinol-8: 2 protons)
   0.5 O2 [cytosol] + 2 H+ [cytosol] + Menaquinol 8 [cytosol] => H2O [cytosol] + 2 H+ [extracellular space] + Menaquinone 8 [cytosol]
   Genes: (HBOR_RS11475 and HBOR_RS16830) or HBOR_RS13205 or HBOR_RS16825 or cydB or sdhC

9. NADH dehydrogenase (menaquinone-8 & 2 protons), EC 1.6.5.3
   NADH [cytosol] + 3 H+ [cytosol] + Menaquinone 8 [cytosol] => NAD [cytosol] + 2 H+ [extracellular space] + Menaquinol 8 [cytosol]
   Genes: HBOR_RS02090

10. glycerol-3-phosphate dehydrogenase (menaquinone-8), EC 1.1.99.5
   Glycerol-3-phosphate + Menaquinone 8 => Glycerone-phosphate + Menaquinol 8  (cytosol)
   Genes: glpB and glpA

Genes: HBOR_RS13205, HBOR_RS06220, HBOR_RS06215, HBOR_RS06225, HBOR_RS08760, HBOR_RS07945, HBOR_RS02090, glpB, glpA, narH, narG, HBOR_RS16850, HBOR_RS11475, HBOR_RS16830, HBOR_RS16825, cydB, sdhC

Subsystem: Oxidative Phosphorylation